One subsystem of EMBL GEMs Listeria monocytogenes EGD e, a genome-scale metabolic model of Listeria monocytogenes EGD e: 14 reactions and 16 genes.
The model file names no subsystems; reactions are grouped by the subsystem or pathway that their identifiers have in BiGG, VMH, KEGG or MetaCyc, so a group may be only a fragment of its pathway.

reaction | equation | compartment | EC | gene rule | PMID
Aspartate kinase | L-Aspartate + ATP <=> 4-Phospho-L-aspartate + ADP | cytosol | 2.7.2.4 | NP_464760.1 or NP_464961.1 or NP_465897.1 | -
Aspartate-semialdehyde dehydrogenase | L-Aspartate 4-semialdehyde + NADP+ + Phosphate <=> 4-Phospho-L-aspartate + H+ + NADPH | cytosol | 1.2.1.11 | NP_464962.1 | -
L-allo-threonine dehydrogenase | L-Allo-threonine + NADP+ <=> L-2-Amino-3-oxobutanoate + H+ + NADPH | cytosol | 1.1.1.381 | NP_463961.1 | -
Homoserine dehydrogenase (NADPH) | L-Homoserine + NADP+ <=> L-Aspartate 4-semialdehyde + H+ + NADPH | cytosol | 1.1.1.3 | NP_466070.1 | -
Dihydrodipicolinate synthase | L-Aspartate 4-semialdehyde + Pyruvate => 2,3-Dihydrodipicolinate + H+ + 2 H2O | cytosol | - | NP_464960.1 | -
Dihydrodipicolinate reductase (NADPH) | 2,3-Dihydrodipicolinate + H+ + NADPH => NADP+ + 2,3,4,5-Tetrahydrodipicolinate | cytosol | 1.3.1.26 | NP_465431.1 | -
Tetrahydrodipicolinate succinylase | H2O + Succinyl-CoA + 2,3,4,5-Tetrahydrodipicolinate => CoA + N-Succinyl-2-L-amino-6-oxoheptanedioate | cytosol | 2.3.1.117 | NP_466003.1 | -
Succinyldiaminopimelate transaminase | 2-Oxoglutarate + N-Succinyl-LL-2,6-diaminoheptanedioate <=> L-Glutamate + N-Succinyl-2-L-amino-6-oxoheptanedioate | cytosol | 2.6.1.17 | - | -
Homoserine kinase | ATP + L-Homoserine => ADP + H+ + O-Phospho-L-homoserine | cytosol | 2.7.1.39 | NP_466068.1 | -
Threonine synthase | H2O + O-Phospho-L-homoserine => Phosphate + L-Threonine | cytosol | 4.2.3.1 | NP_466069.1 | -
Succinyl-diaminopimelate desuccinylase | H2O + N-Succinyl-LL-2,6-diaminoheptanedioate => LL-2,6-Diaminoheptanedioate + Succinate | cytosol | 3.5.1.18 | NP_463796.1 or NP_465145.1 | -
Diaminopimelate epimerase | LL-2,6-Diaminoheptanedioate <=> Meso-2,6-Diaminoheptanedioate | cytosol | 5.1.1.7 | NP_465542.1 | -
Diaminopimelate decarboxylase | Meso-2,6-Diaminoheptanedioate + H+ => CO2 + L-Lysine | cytosol | 4.1.1.20 | NP_465476.1 | -
Lysine decarboxylase | H+ + L-Lysine => 1,5-Diaminopentane + CO2 | cytosol | 4.1.1.18 | NP_466216.1 | -

Subsystem: Threonine and Lysine Metabolism